Organism: Drosophila melanogaster

Transport:
Chloride ion: Extracellular Space => Cytoplasm; Hydrogen carbonate: Extracellular Space <= Cytoplasm; transporter in Cell Membrane

Enzyme or complex: Chloride anion exchanger (FI18412p1, Prestin, UniProt Q9VVM6)